# Basal transcription factors - Methanothermobacter sp. THM-1
KEGG pathway mthm03022
Organism: Methanothermobacter sp. THM-1 (Prokaryotes > Archaea > Methanobacteriota > Methanothermobacter)
Genes are placed on KEGG's reference pathway by orthology. The organism may not use every step.
Class: Genetic Information Processing > Transcription

Genes:
* FZP57_05990: transcription initiation factor IIB [K03124]
* FZP57_00755: TATA-box-binding protein [K03120]
* tfe (FZP57_00925): transcription factor E [K03136]
